L-threonine degradation via oxydo-reductase pathway in Maridesulfovibrio hydrothermalis AM13 = DSM 14728

Class: Amino-acid degradation. Proteins placed by automatic annotation (unreviewed entries).

Sub-pathway: glycine from L-threonine
Step 1 of 2: L-threonine 3-dehydrogenase (EC 1.1.1.103). Genes: tdh (DESAM_23122, L0RF57)
  L-threonine + NAD(+) = (2S)-2-amino-3-oxobutanoate + NADH + H(+) [RHEA:13161]
Step 2 of 2: glycine C-acetyltransferase (EC 2.3.1.29). Genes: kbl (DESAM_23121, L0RF32)
  glycine + acetyl-CoA = (2S)-2-amino-3-oxobutanoate + CoA [RHEA:20736]
